MapMan bin: Protein biosynthesis > translation initiation > mRNA loading > mRNA unwinding factor (eIF4B)
Species: Musa acuminata
Database: MapMan bin assignment (PLAZA 5.0)
Identifier: 17.4.2.2
Parent bin: Protein biosynthesis > translation initiation > mRNA loading

Genes assigned to this bin (3):
- Ma11_g24990
- Ma11_g13710
- Ma05_g27840
